Lipid metabolism > lipid trafficking > endoplasmic reticulum-plastid lipid transfer > phospholipid transverse translocation > ALA-ALIS flippase complex > regulatory component ALIS
Chenopodium quinoa, MapMan bin assignment (PLAZA 5.0)

Identifier: 5.8.2.1.1.2
Parent bin: Lipid metabolism > lipid trafficking > endoplasmic reticulum-plastid lipid transfer > phospholipid transverse translocation > ALA-ALIS flippase complex

Genes assigned to this bin (4):
AUR62004759, LOC110722411, AUR62037494, LOC110731973
